Pantarcticum (Penicillium-GEMs): Reactions with no subsystem (part 11 of 11)
Organism: Penicillium antarcticum
2379 reactions and 1644 genes.

2172. no name ENZRXN-17504
   benzoate + NADPH + oxygen + H+ => 4-hydroxybenzoate_CCO-CYTOSOL + NADP+ + H2O  (CCO-CYTOSOL)
   Genes: PENSP6T00000007230

2173. no name ENZRXN3O-11176
   a 1-acyl-sn-glycero-3-phosphocholine + H2O => a carboxylate + sn-glycero-3-phosphocholine + H+  (CCO-PERI-BAC)
   Genes: PENSP6T00000004385

2174. no name _3.1.26.11-RXN
   H2O + a tRNA precursor => a single-stranded oligoribonucleotide + mature tRNA  (CCO-CYTOSOL)
   Genes: PENSP6T00000002107

2175. no name ENZRXN0-1641
   preQ1 + a guanine34 in tRNA => guanine + a 7-aminomethyl-7-deazaguanosine34 in tRNA  (CCO-CYTOSOL)
   Genes: PENSP6T00000002730

2176. no name AMIDASE-RXN
   a monocarboxylic acid amide + H2O <=> ammonium + a monocarboxylate  (CCO-CYTOSOL)
   Genes: PENSP6T00000000228 or PENSP6T00000002217 or PENSP6T00000005585 or PENSP6T00000011305

2177. trans-4-hydroxy-L-proline:NAD+ 5-oxidoreductase
   NADH + (3R,5S)-1-pyrroline-3-hydroxy-5-carboxylate => trans-4-hydroxy-L-proline + NAD+  (CCO-CYTOSOL)
   Genes: PENSP6T00000010779

2178. no name ENZRXN3O-11095
   ATP + NAD+ => ADP + NADP+ + H+  (CCO-CYTOSOL)
   Genes: PENSP6T00000003948 or PENSP6T00000007603

2179. no name ENZRXN0-5762
   ADP-D-glycero-beta-D-manno-heptose => ADP-L-glycero-beta-D-manno-heptose  (CCO-CYTOSOL)
   Genes: PENSP6T00000001799

2180. no name ENZRXN66-1508
   prostaglandin F2alpha + NADP+ <=> prostaglandin D2 + NADPH + H+  (CCO-CYTOSOL)
   Genes: PENSP6T00000002627 or PENSP6T00000009650

2181. no name ENZRXN-18175
   a RAD21 cohesin subunit + H2O => a peptide  (CCO-CYTOSOL)
   Genes: PENSP6T00000004443

2182. no name ENZRXN-15350
   acetoin + CoA + NAD+ => acetaldehyde + acetyl-CoA + NADH + H+  (CCO-CYTOSOL)
   Genes: PENSP6T00000009983

2183. no name ENZRXN-21537
   scyllo-inositol + NADP+ <=> scyllo-inosose + NADPH + H+  (CCO-CYTOSOL)
   Genes: PENSP6T00000008271

2184. iolx
   scyllo-inositol + NAD+ <=> scyllo-inosose + NADH + H+  (CCO-CYTOSOL)
   Genes: PENSP6T00000001720 or PENSP6T00000004664 or PENSP6T00000005670

2185. no name ENZRXN66-5973
   oxygen + pyridoxamine 5'-phosphate + H2O => ammonium + hydrogen peroxide + pyridoxal 5'-phosphate  (CCO-CYTOSOL)
   Genes: PENSP6T00000002221 or PENSP6T00000002726

2186. no name ISOCITLYASE-ENZRXN
   D-threo-isocitrate => glyoxylate + succinate  (CCO-CYTOSOL)
   Genes: PENSP6T00000008693

2187. no name ENZRXN0-6160
   ATP + a double stranded DNA <=> ADP + a negatively supercoiled DNA + phosphate  (CCO-CYTOSOL)
   Genes: PENSP6T00000002241

2188. no name ENZRXN0-4041
   a negatively supercoiled DNA <=> a relaxed DNA  (CCO-CYTOSOL)
   Genes: PENSP6T00000008745

2189. no name GLYCPDIESTER-PERI-ENZRXN
   a glycerophosphodiester + H2O => an alcohol + sn-glycerol 3-phosphate + H+  (CCO-CYTOSOL)
   Genes: PENSP6T00000000120

2190. no name ENZRXN-24552
   7beta-dihydroxy-3-oxo-5beta-cholanoyl-CoA + NAD+ <=> 7beta-hydroxy-3-oxochol-4-en-24-oyl-CoA + NADH + H+  (CCO-CYTOSOL)
   Genes: PENSP6T00000004340

2191. no name ENOYL-COA-DELTA-ISOM-ENZRXN
   (2E,5Z)-tetradecenoyl-CoA => 3-trans,5-cis-tetradecadienoyl-CoA  (CCO-CYTOSOL)
   Genes: PENSP6T00000003227

2192. 3,5-tetradecadienoyl-CoA isomerase
   3-trans,5-cis-tetradecadienoyl-CoA => 2-trans,4-trans-tetradecadienoyl-CoA  (CCO-CYTOSOL)
   Genes: PENSP6T00000003227

2193. 2-trans,4-trans-tetradecadienoyl-CoA reductase
   2-trans,4-trans-tetradecadienoyl-CoA + NADPH + H+ => 3-trans-tetradecenoyl-CoA + NADP+  (CCO-CYTOSOL)
   Genes: PENSP6T00000010476

2194. 3-trans-tetradecenoyl-CoA isomerase
   3-trans-tetradecenoyl-CoA => 2-trans-tetradecenoyl-CoA  (CCO-CYTOSOL)
   Genes: PENSP6T00000003227

2195. no name _6.3.2.25-RXN
   ATP + detyrosinated alpha-tubulin + L-tyrosine => ADP + alpha-tubulin + phosphate  (CCO-CYTOSOL)
   Genes: PENSP6T00000011006

2196. no name ENZRXN-22916
   4-sulfophenyl acetate + H2O => acetate + 4-sulfophenol + H+  (CCO-CYTOSOL)
   Genes: PENSP6T00000000853 or PENSP6T00000004017

2197. L-tyrosine:tRNA(Tyr) ligase (AMP-forming)
   ATP + transfer RNA + L-tyrosine => AMP + an L-tyrosyl-[tRNAtyr] + diphosphate  (CCO-MIT-LUM)
   Genes: PENSP6T00000001933

2198. no name ENZRXN-12095
   (R)-3-methylitaconate => dimethylmaleate  (CCO-CYTOSOL)
   Genes: PENSP6T00000008221

2199. no name _3.6.3.9-RXN
   ATP [CCO-CYTOSOL] + K+ [CCO-EXTRACELLULAR] + Na+ [CCO-CYTOSOL] + H2O [CCO-CYTOSOL] => ADP [CCO-CYTOSOL] + K+ [CCO-CYTOSOL] + Na+ [CCO-EXTRACELLULAR] + H+ [CCO-CYTOSOL] + phosphate [CCO-CYTOSOL]
   Genes: PENSP6T00000001434

2200. no name _3.2.1.7-RXN
   an inulin + H2O => D-fructofuranose + a fructooligosaccharide  (CCO-CYTOSOL)
   Genes: PENSP6T00000001825 or PENSP6T00000006701

2201. 5,6,7,8-tetrahydrofolate:NADP+ oxidoreductase
   dihydrofolate mitochondrion + NADP+ <=> folates + NADPH  (CCO-MIT-LUM)
   Genes: PENSP6T00000005185

2202. no name ENZRXN-17667
   L-2,4-diaminobutanoate + H+ => CO2 + propane-1,3-diamine  (CCO-CYTOSOL)
   Genes: PENSP6T00000011321

2203. (E)-hexadec-2-enoyl-CoA hydratase
   trans-hexadec-2-enoyl-CoA + H2O => (S)-3-hydroxyhexadecanoyl-CoA  (CCO-CYTOSOL)
   Genes: PENSP6T00000008268 or PENSP6T00000002785

2204. (S)-3-hydroxypalmitoyl-CoA oxidoreductase
   (S)-3-hydroxyhexadecanoyl-CoA + NAD+ => 3-oxo-palmitoyl-CoA + NADH + H+  (CCO-CYTOSOL)
   Genes: PENSP6T00000006318 or PENSP6T00000011567

2205. no name ENZRXN-16813
   oxygen + serotonin + H2O => 5-hydroxyindole acetaldehyde + ammonium + hydrogen peroxide  (CCO-CYTOSOL)
   Genes: PENSP6T00000005376

2206. no name ENZRXN-9648
   5,6-dihydrouracil + H2O => 3-ureidopropanoate + H+  (CCO-CYTOSOL)
   Genes: PENSP6T00000009573 or PENSP6T00000003747

2207. no name ENZRXN-9742
   3-ureidopropanoate + 2 H+ + H2O => ammonium + beta-alanine + CO2  (CCO-CYTOSOL)
   Genes: PENSP6T00000006870

2208. no name ENZRXN-10682
   arsenate + a purine ribonucleoside => a purine base + ribose-1-arsenate  (CCO-CYTOSOL)
   Genes: PENSP6T00000001299

2209. no name ENZRXN-10683
   dihydrolipoate + H+ + ribose-1-arsenate => arsenite + D-ribofuranose + (R)-lipoate  (CCO-CYTOSOL)
   Genes: PENSP6T00000001299

2210. no name _3.1.4.17-RXN
   a nucleoside cyclic 3',5'-monophosphate + H2O => a nucleoside 5'-monophosphate + H+  (CCO-CYTOSOL)
   Genes: PENSP6T00000008675

2211. no name _2.7.11.6-RXN
   ATP + [tyrosine-3-monooxygenase] <=> ADP + phosphorylated [tyrosine-3-monooxygenase]  (CCO-CYTOSOL)
   Genes: PENSP6T00000000383 or PENSP6T00000007448

2212. no name _3.5.1.52-RXN
   a [protein]-N4-(N-acetyl-beta-D-glucosaminyl)-L-asparagine + H2O <=> N-acetyl-beta-glucosaminylamine + H+ + a [protein]-L-aspartate  (CCO-CYTOSOL)
   Genes: PENSP6T00000000414

2213. phenoxyacetate 4-hydroxylase
   phenoxyacetate + NADPH + oxygen => 4-hydroxyphenoxyacetate + NADP+ + H2O  (CCO-CYTOSOL)
   Genes: PENSP6T00000000320 or PENSP6T00000010034

2214. (S)-2-acetolactate methylmutase
   (S)-2-acetolactate => 3-hydroxy-3-methyl-2-oxobutanoate  (CCO-MIT-LUM)
   Genes: PENSP6T00000004902 or PENSP6T00000006843

2215. (R)-2,3-dihydroxy-3-methylbutanoate:NADP+ oxidoreductase (isomerizing)
   3-hydroxy-3-methyl-2-oxobutanoate + NADPH => (2R)-2,3-dihydroxy-3-methylbutanoate + NADP+  (CCO-MIT-LUM)
   Genes: PENSP6T00000004902 or PENSP6T00000006843

2216. NADPH:oxygen oxidoreductase
   NADPH + oxygen => hydrogen peroxide + NADP+  (CCO-CYTOSOL)
   Genes: PENSP6T00000005835

2217. no name ENZRXN-25232
   (E)-1-(glutathione-S-yl)-8-(methylthio)-octylhydroximate + H2O => (E)-1-(glycylcystein-S-yl)-8-(methylthio)-octylhydroximate + L-glutamate  (CCO-CYTOSOL)
   Genes: PENSP6T00000007360

2218. no name ENZRXN-23134
   4,4'-dihydroxy-3,3'-dimethoxystilbene + oxygen => 2 vanillin  (CCO-CYTOSOL)
   Genes: PENSP6T00000003047

2219. no name ENZRXN-20892
   oxygen + a primary alcohol => an aldehyde + hydrogen peroxide  (CCO-CYTOSOL)
   Genes: PENSP6T00000003215

2220. no name _3.4.14.5-RXN
   a polypeptide + H2O => a dipeptide + a peptide  (CCO-CYTOSOL)
   Genes: PENSP6T00000007005

2221. long-chain-fatty-acid--CoA ligase 2
   ATP + CoA + octanoate => AMP + octanoyl-CoA + diphosphate  (CCO-PERI-BAC)
   Genes: PENSP6T00000004377

2222. no name ENZRXN66-1711
   oxygen + L-tyrosine => dopaquinone + H2O  (CCO-CYTOSOL)
   Genes: PENSP6T00000010993 or PENSP6T00000010996

2223. no name ENZRXN-20220
   3-methylfumaryl-CoA + H2O => (3S)-citramalyl-CoA  (CCO-CYTOSOL)
   Genes: PENSP6T00000003966 or PENSP6T00000007133

2224. ATP:AMP phosphotransferase
   2 ADP <=> AMP + ATP  (CCO-CYTOSOL)
   Genes: PENSP6T00000006702

2225. no name HOLOCYTOCHROME-C-SYNTHASE-RXN
   a c-type cytochrome <=> an apo-[c-type cytochrome] + heme c  (CCO-CYTOSOL)
   Genes: PENSP6T00000010308

2226. no name ENZRXN-14244
   GTP + alpha-D-mannose 1-phosphate + H+ => GDP-alpha-D-mannose + diphosphate  (CCO-CYTOSOL)
   Genes: PENSP6T00000004310

2227. no name ENZRXN-21879
   (2S,5S)-hexanediol + 2 NADP+ <=> 2,5-hexanedione + 2 NADPH + 2 H+  (CCO-CYTOSOL)
   Genes: PENSP6T00000001057 or PENSP6T00000005432 or PENSP6T00000008599

2228. no name ENZRXN-20851
   4-nitrophenyl phosphate + H2O => H+ + 4-nitrophenol + phosphate  (CCO-PERI-BAC)
   Genes: PENSP6T00000001856

2229. 3-methyl-branched fatty acyl-CoA ligase
   a 3-methyl-branched 2,3,4-saturated fatty acid + ATP + CoA => a 3-methyl-branched 2,3,4-saturated fatty acyl-CoA + AMP + diphosphate  (CCO-CYTOSOL)
   Genes: PENSP6T00000007515

2230. pyrroline-5-carboxylate reductase
   NADPH + (3R,5S)-1-pyrroline-3-hydroxy-5-carboxylate => trans-4-hydroxy-L-proline + NADP+  (CCO-CYTOSOL)
   Genes: PENSP6T00000010779

2231. electron-transferring-flavoprotein dehydrogenase
   FADH2 + ubiquinone => FAD + an ubiquinol  (CCO-MIT-LUM)
   Genes: PENSP6T00000006587

2232. ubiquinol oxidase (mitochondrial alternative oxidase (aox))
   0.5 O2 mitochondrial + an ubiquinol => ubiquinone + Water mitochondrion  (CCO-MIT-LUM)
   Genes: PENSP6T00000006374

2233. no name ENZRXN66-2387
   oxygen + an organic molecule + a reduced [NADPH-hemoprotein reductase] => an alcohol + an oxidized [NADPH-hemoprotein reductase] + H2O  (CCO-CYTOSOL)
   Genes: PENSP6T00000005824

2234. no name ENZRXN0-7653
   dUMP + H2O => 2'-deoxyuridine + phosphate  (CCO-PERI-BAC)
   Genes: PENSP6T00000001168 or PENSP6T00000007772

2235. no name ENZRXN66-4410
   an alpha-D-mannoside + H2O => alpha-D-mannopyranose + a non glycosylated sugar acceptor  (CCO-CYTOSOL)
   Genes: PENSP6T00000003339

2236. no name ENZRXN-11216
   phytate + H2O => D-myo-inositol (1,2,4,5,6)-pentakisphosphate + phosphate  (CCO-PERI-BAC)
   Genes: PENSP6T00000003663

2237. glycine:lipoylprotein oxidoreductase (decarboxylating and acceptor-aminomethylating)
   glycine + a [glycine-cleavage complex H protein] N6-lipoyl-L-lysine => a [glycine-cleavage complex H protein] N6-aminomethyldihydrolipoyl-L-lysine + CO2 mitochondrial  (CCO-MIT-LUM)
   Genes: PENSP6T00000001952

2238. no name ENZRXN-25230
   (E)-1-(glutathione-S-yl)-9-(methylthio)-nonylhydroximate + H2O => (E)-1-(glycylcystein-S-yl)-9-(methylthio)-nonylhydroximate + L-glutamate  (CCO-CYTOSOL)
   Genes: PENSP6T00000007360

2239. no name ENZRXN-16794
   N1,N12-diacetylspermine + oxygen + H2O => 3-acetamidopropanal + N1-acetylspermidine + hydrogen peroxide  (CCO-CYTOSOL)
   Genes: PENSP6T00000008633

2240. no name RXN-13721
   3-hydroxy-isobutanoyl-CoA + H2O => 3-hydroxy-isobutanoate + CoA + H+  (CCO-CYTOSOL)
   Genes: PENSP6T00000007365

2241. no name ENZRXN-25233
   (E)-1-(glutathione-S-yl)-7-(methylthio)-heptylhydroximate + H2O => (E)-1-(glycylcystein-S-yl)-7-(methylthio)-heptylhydroximate + L-glutamate  (CCO-CYTOSOL)
   Genes: PENSP6T00000007360

2242. no name DISULFOXRED-ENZRXN
   a protein with reduced sulfide groups <=> a protein with oxidized disulfide bonds  (CCO-CYTOSOL)
   Genes: PENSP6T00000006041 or PENSP6T00000008250

2243. no name RXN-14906
   ATP + a [protein]-L-threonine <=> ADP + H+ + a [protein] L-threonine phosphate  (CCO-CYTOSOL)
   Genes: PENSP6T00000004891 or PENSP6T00000007024

2244. no name ENZRXN-19298
   a mitochondrial preprotein including a mitochondrial targeting sequence + H2O => a peptide + a processed mitochondrial protein  (CCO-CYTOSOL)
   Genes: PENSP6T00000006560

2245. no name ENZRXN-24814
   an anthocyanidin with a 3-hydroxy group + 2 NADPH + H+ => a (2S,3R)-flavan-3-ol + 2 NADP+  (CCO-CYTOSOL)
   Genes: PENSP6T00000008962

2246. no name ENZRXN-16195
   2-chlorophenol + NADPH + oxygen + H+ => 3-chlorocatechol + NADP+ + H2O  (CCO-CYTOSOL)
   Genes: PENSP6T00000002357

2247. no name ENZRXN-22880
   trans-3-hydroxy-L-proline => 1-pyrroline-2-carboxylate + H+ + H2O  (CCO-CYTOSOL)
   Genes: PENSP6T00000002745

2248. no name ENZRXN-521
   choline sulfate + H2O => choline + H+ + sulfate  (CCO-CYTOSOL)
   Genes: PENSP6T00000003836 or PENSP6T00000004312

2249. no name ENZRXN-18621
   D-mannitol + NAD+ => keto-D-fructose + NADH + H+  (CCO-CYTOSOL)
   Genes: PENSP6T00000008902

2250. isocitrate dehydrogenase (NADP+)
   NADP+ + D-threo-isocitrate <=> NADPH + oxalosuccinate + H+  (CCO-CYTOSOL)
   Genes: PENSP6T00000002405

2251. no name ENZRXN-9103
   alpha-D-galactose + ATP => ADP + alpha-D-galactose 1-phosphate + H+  (CCO-CYTOSOL)
   Genes: PENSP6T00000007566

2252. no name ENZRXN-23927
   20-hydroxy-prefusarin + NADPH + oxygen + H+ => 20-hydroxy-13-14 epoxy-prefusarin + NADP+ + H2O  (CCO-CYTOSOL)
   Genes: PENSP6T00000002562

2253. no name ENZRXN-23928
   20-hydroxy-13-14 epoxy-prefusarin + NADPH + oxygen + H+ => 20-hydroxy-fusarin + NADP+ + H2O  (CCO-CYTOSOL)
   Genes: PENSP6T00000002562

2254. no name ENZRXN-23358
   andiconin + NADPH + oxygen + H+ => andilesin D + NADP+ + H2O  (CCO-CYTOSOL)
   Genes: PENSP6T00000007911

2255. no name ENZRXN66-3644
   NADPH + oxygen + H+ + quinine => 3-hydroxyquinine + NADP+ + H2O  (CCO-CYTOSOL)
   Genes: PENSP6T00000011268

2256. no name _3.4.24.56-RXN
   a polypeptide + H2O => a peptide  (CCO-CYTOSOL)
   Genes: PENSP6T00000001376

2257. dihydropterin deaminase
   7,8-dihydropterin + H+ + H2O => ammonium + 7,8-dihydrolumazine  (CCO-CYTOSOL)
   Genes: PENSP6T00000000961 or PENSP6T00000003943 or PENSP6T00000004375

2258. 3,15-acetyldeoxynivalenol 15-esterase
   3,15-acetyldeoxynivalenol + H2O => acetate + 3-acetyldeoxynivalenol + H+  (CCO-CYTOSOL)
   Genes: PENSP6T00000000708

2259. no name ENZRXN-1601
   agmatine + H2O => putrescine + urea  (CCO-CYTOSOL)
   Genes: PENSP6T00000003840 or PENSP6T00000007055 or PENSP6T00000007277

2260. no name ENZRXN-17725
   ATP + a sphingoid base => ADP + H+ + a sphingoid 1-phosphate  (CCO-CYTOSOL)
   Genes: PENSP6T00000002764

2261. no name RXN-14203
   oxygen + pyridoxamine + H2O => ammonium + hydrogen peroxide + pyridoxal  (CCO-CYTOSOL)
   Genes: PENSP6T00000002726

2262. no name ENZRXN-18535
   5-dehydroavenasterol + NADPH + H+ => isofucosterol + NADP+  (CCO-CYTOSOL)
   Genes: PENSP6T00000010655

2263. no name ENZRXN-5782
   isofucosterol => Delta24-25-sitosterol  (CCO-CYTOSOL)
   Genes: PENSP6T00000003341

2264. no name ENZRXN-5783
   Delta24-25-sitosterol + NADPH + H+ => sitosterol + NADP+  (CCO-CYTOSOL)
   Genes: PENSP6T00000003341

2265. no name ENZRXN-21177
   2,5-didehydro-D-gluconate + NADPH + H+ => 2-keto-L-gulonate + NADP+  (CCO-CYTOSOL)
   Genes: PENSP6T00000000594 or PENSP6T00000004092 or PENSP6T00000009650

2266. no name ENZRXN-21197
   5-amino-6-(5-phospho-D-ribosylamino)uracil + NADPH + H+ => 5-amino-6-(5-phospho-D-ribitylamino)uracil + NADP+  (CCO-CYTOSOL)
   Genes: PENSP6T00000009068

2267. no name ENZRXN-22436
   dopamine + oxygen + H2O => 3,4-dihydroxyphenylacetaldehyde + ammonium + hydrogen peroxide  (CCO-CYTOSOL)
   Genes: PENSP6T00000005376

2268. no name ENZRXN66-5929
   3,4-dihydroxyphenylacetaldehyde + NAD+ + H2O => 3,4-dihydroxyphenylacetate + NADH + 2 H+  (CCO-CYTOSOL)
   Genes: PENSP6T00000002847

2269. no name ENZRXN-18595
   ADP ribose 1''-phosphate + H2O => ADP-D-ribose + phosphate  (CCO-CYTOSOL)
   Genes: PENSP6T00000006098

2270. no name ENZRXN66-19861
   ADP-D-ribose + diphosphate => ATP + H+ + D-ribose 5-phosphate  (CCO-CYTOSOL)
   Genes: PENSP6T00000001949 or PENSP6T00000004243

2271. ADP-ribose ribophosphohydrolase
   ADP-D-ribose + H2O => AMP + D-ribose 5-phosphate  (CCO-CYTOSOL)
   Genes: PENSP6T00000001949

2272. no name ENZRXNQT-5744
   a beta-D glucoside + H2O => D-glucopyranose + a non glucosylated D-glucose acceptor  (CCO-CYTOSOL)
   Genes: PENSP6T00000003131 or PENSP6T00000004840 or PENSP6T00000005588 or PENSP6T00000005922 or PENSP6T00000006273 or PENSP6T00000006527 or PENSP6T00000009742 or PENSP6T00000009976 or PENSP6T00000010567 or PENSP6T00000011449

2273. carnitine O-acetyltransferase
   L-carnitine + myristoyl-CoA <=> myristoylcarnitine + CoA  (CCO-MIT-LUM)
   Genes: PENSP6T00000006924

2274. no name ENZRXN-10245
   5-oxo-L-proline + ATP + 2 H2O => ADP + L-glutamate + H+ + phosphate  (CCO-CYTOSOL)
   Genes: PENSP6T00000001219 or PENSP6T00000003332

2275. alpha,alpha-trehalose glucohydrolase
   alpha,alpha-trehalose + H2O => 2 D-glucopyranose  (CCO-EXTRACELLULAR)
   Genes: PENSP6T00000003520

2276. no name ENZRXN-25241
   (2R,3S)-3-isopropylmalate + NAD+ => 4-methyl-2-oxopentanoate + CO2 + NADH  (CCO-CYTOSOL)
   Genes: PENSP6T00000008232

2277. L-aspartate:tRNA(Asp) ligase (AMP-forming)
   ATP + L-aspartate + transfer RNA => AMP + an L-aspartyl-[tRNAAsn] + diphosphate  (CCO-MIT-LUM)
   Genes: PENSP6T00000002918

2278. no name ENZRXN-17522
   a 1,2-diacyl-sn-glycerol 3-diphosphate + H2O => a 1,2-diacyl-sn-glycerol 3-phosphate + H+ + phosphate  (CCO-CYTOSOL)
   Genes: PENSP6T00000001327 or PENSP6T00000006272

2279. no name ENZRXN-20298
   NADPH + H+ + a very-long-chain trans-2,3-dehydroacyl-CoA => NADP+ + a very-long-chain 2,3,4-saturated fatty acyl CoA  (CCO-CYTOSOL)
   Genes: PENSP6T00000010535

2280. no name ENZRXN66-19018
   a trans2,cis-5-dienoyl-CoA => a trans3,cis-5-dienoyl-CoA  (CCO-CYTOSOL)
   Genes: PENSP6T00000003227

2281. no name ENZRXN-20391
   all-trans-beta-carotene + oxygen => 2 all-trans-retinal  (CCO-CYTOSOL)
   Genes: PENSP6T00000009536

2282. no name ENZRXN-14051
   L-arabinonate => 2-dehydro-3-deoxy-L-arabinonate + H2O  (CCO-CYTOSOL)
   Genes: PENSP6T00000002002 or PENSP6T00000010478 or PENSP6T00000011432

2283. no name ENZRXN-24075
   a (2R)-2-hydroxy-3-oxopropanoyl-[acp] + FAD + H2O => FADH2 + a (2R)-2-hydroxymalonyl-[acp]  (CCO-CYTOSOL)
   Genes: PENSP6T00000005224

2284. no name ENZRXN-7864
   quercetin + oxygen => 2-protocatechuoylphloroglucinolcarboxylate + carbon monoxide  (CCO-CYTOSOL)
   Genes: PENSP6T00000010775

2285. xyloglucan XXLG oligosaccharide beta-galactosidase
   XXLG xyloglucan oligosaccharide + H2O => XXXG xyloglucan oligosaccharide + D-galactopyranose  (CCO-CYTOSOL)
   Genes: PENSP6T00000005840

2286. no name ENZRXN-24043
   8-O-methylfusarubinaldehyde + NADPH + oxygen + H+ => 8-O-methyl-5-hydroxy-fusarubinaldehyde + NADP+ + H2O  (CCO-CYTOSOL)
   Genes: PENSP6T00000002786

2287. no name ENZRXN-24047
   8-O-methyl-5-hydroxy-fusarubinaldehyde + NADPH + oxygen + H+ => 8-O-methyl-5,10-dihydroxy-fusarubinaldehdye + NADP+ + H2O  (CCO-CYTOSOL)
   Genes: PENSP6T00000002786

2288. no name ENZRXN-24048
   8-O-methyl-5,10-dihydroxy-fusarubinaldehdye => 8-O-methylfusarubin alcohol  (CCO-CYTOSOL)
   Genes: PENSP6T00000002786

2289. no name ENZRXNQT-4922
   12-oxo-cis-10,15-phytodienoate + NADPH + H+ => 3-oxo-2-(cis-2'-pentenyl)-cyclopentane-1-octanoate + NADP+  (CCO-CYTOSOL)
   Genes: PENSP6T00000004447 or PENSP6T00000005061

2290. no name ENZRXN-18992
   but-1-en-3-one + NADPH + H+ => butan-2-one + NADP+  (CCO-CYTOSOL)
   Genes: PENSP6T00000001866 or PENSP6T00000004879 or PENSP6T00000005496 or PENSP6T00000010928

2291. no name ENZRXN-1427
   (S)-(+)-allantoin + H2O => allantoate + H+  (CCO-CYTOSOL)
   Genes: PENSP6T00000010258

2292. no name ENZRXN66-775
   an N-acylated peptide + H2O => an N-acylated amino acid + H+ + a peptide  (CCO-CYTOSOL)
   Genes: PENSP6T00000003666

2293. no name ENZRXN-12738
   ATP + citrate + CoA => acetyl-CoA + ADP + oxaloacetate + phosphate  (CCO-CYTOSOL)
   Genes: PENSP6T00000005188

2294. (R)-lactate:ferricytochrome-c 2-oxidoreductase
   2 an oxidized c-type cytochrome + (R)-lactate => 2 a reduced c-type cytochrome + pyruvate  (CCO-MIT-LUM)
   Genes: PENSP6T00000000305

2295. myo-Inositol-hexakisphosphate 3-phosphohydrolase
   phytate => myo-inositol + 6 phosphate  (CCO-CYTOSOL)
   Genes: PENSP6T00000003663

2296. no name ENZRXN-19696
   N,N'-diacetylchitobiose + H2O => acetate + beta-D-glucosaminyl-(1rarr4)-N-acetyl-D-glucosamine  (CCO-CYTOSOL)
   Genes: PENSP6T00000002149

2297. no name ENZRXN-7850
   cyclopentanol + NAD+ <=> cyclopentanone + NADH + H+  (CCO-CYTOSOL)
   Genes: PENSP6T00000000868

2298. no name CYCLOPENTANONE-MONOOXYGENASE-RXN
   cyclopentanone + NADPH + oxygen + H+ => 5-valerolactone + NADP+ + H2O  (CCO-CYTOSOL)
   Genes: PENSP6T00000004402 or PENSP6T00000011212

2299. no name ENZRXN66-19860
   a RNA-DNA hybrid + H2O => DNA + a nucleoside 5'-monophosphate  (CCO-CYTOSOL)
   Genes: PENSP6T00000004521

2300. no name ENZRXN-21428
   4-methylumbelliferyl glucoside + H2O => 4-methylumbelliferone + D-glucopyranose  (CCO-CYTOSOL)
   Genes: PENSP6T00000001390 or PENSP6T00000003837

2301. no name ENZRXN-20033
   daidzein + NADPH + H+ => (S)-dihydrodaidzein + NADP+  (CCO-CYTOSOL)
   Genes: PENSP6T00000004340 or PENSP6T00000006433

2302. no name ENZRXN-20099
   (R)-NADPHX => (S)-NADPHX  (CCO-CYTOSOL)
   Genes: PENSP6T00000006209

2303. no name ENZRXN-20094
   ATP + (S)-NADPHX <=> ADP + NADPH + H+ + phosphate  (CCO-CYTOSOL)
   Genes: PENSP6T00000000729

2304. no name ENZRXN-24270
   calonectrin + NADPH + oxygen + H+ => 3,15-diacetoxyscirpenol + NADP+ + H2O  (CCO-CYTOSOL)
   Genes: PENSP6T00000001601

2305. no name LEUS-ENZRXN
   ATP + L-leucine + a tRNAleu => AMP + an L-leucyl-[tRNAleu] + diphosphate  (CCO-CYTOSOL)
   Genes: PENSP6T00000002984 or PENSP6T00000007271

2306. no name ENZRXN3O-11309
   ATP + NADH => ADP + NADPH + H+  (CCO-CYTOSOL)
   Genes: PENSP6T00000003948 or PENSP6T00000007603

2307. desmethyl-dehydro-dechlorogriseofulvin synthase
   griseophenone C + NADPH + oxygen + H+ => desmethyl-dehydro-dechlorogriseofulvin + NADP+ + 2 H2O  (CCO-CYTOSOL)
   Genes: PENSP6T00000001613 or PENSP6T00000002031 or PENSP6T00000010426

2308. no name ENZRXN-18092
   S-(2E,6E)-farnesyl-L-cysteine + oxygen + H2O => (2E,6E)-farnesal + L-cysteine + hydrogen peroxide  (CCO-CYTOSOL)
   Genes: PENSP6T00000011695

2309. no name ENZRXN-18278
   (2E,6E)-farnesal + NAD+ + H2O => (2E,6E)-farnesoate + NADH + 2 H+  (CCO-CYTOSOL)
   Genes: PENSP6T00000002847

2310. no name ENZRXN-13016
   hydrogen cyanide + thiosulfate => thiocyanate + 2 H+ + sulfite  (CCO-PERI-BAC)
   Genes: PENSP6T00000010514

2311. no name ENZRXN-12238
   (2S,3S)-3-hydroxy-2-methylbutanoyl-CoA + NAD+ <=> 2-methylacetoacetyl-CoA + NADH + H+  (CCO-CYTOSOL)
   Genes: PENSP6T00000010755

2312. L-threonine:tRNA(Thr) ligase (AMP-forming)
   ATP + L-threonine + transfer RNA => AMP + an L-threonyl-[tRNAthr] + diphosphate  (CCO-MIT-LUM)
   Genes: PENSP6T00000011118

2313. no name ENZRXN0-6265
   FMN + H2O => phosphate + riboflavin  (CCO-PERI-BAC)
   Genes: PENSP6T00000011733

2314. no name ENZRXN-12645
   (+)-dihydrokaempferol + NADPH + H+ => (2R,3S,4S)-leucopelargonidin + NADP+  (CCO-CYTOSOL)
   Genes: PENSP6T00000008962

2315. xyloglucan XLXG oligosaccharide beta-galactosidase
   XLXG xyloglucan oligosaccharide + H2O => XXXG xyloglucan oligosaccharide + D-galactopyranose  (CCO-CYTOSOL)
   Genes: PENSP6T00000005840

2316. long-chain-fatty-acid--CoA ligase 2
   arachidate + ATP + CoA => AMP + icosanoyl-CoA + diphosphate  (CCO-PERI-BAC)
   Genes: PENSP6T00000004377

2317. peroxisomal fatty-acyl coenzyme A oxidase
   icosanoyl-CoA + oxygen => trans-C20-2-enoyl-CoA + hydrogen peroxide  (CCO-PERI-BAC)
   Genes: PENSP6T00000001364 or PENSP6T00000011048

2318. enoyl-CoA hydratase
   trans-C20-2-enoyl-CoA + H2O => 3-hydroxyicosanoyl-CoA  (CCO-PERI-BAC)
   Genes: PENSP6T00000008268

2319. 3-hydroxyacyl-CoA dehydrogenase
   3-hydroxyicosanoyl-CoA + NAD+ => 3-oxoicosanoyl-CoA + NADH  (CCO-PERI-BAC)
   Genes: PENSP6T00000006318

2320. acetyl-CoA C-acyltransferase
   CoA + 3-oxoicosanoyl-CoA => acetyl-CoA + stearoyl-CoA  (CCO-PERI-BAC)
   Genes: PENSP6T00000001025 or PENSP6T00000005624

2321. peroxisomal fatty-acyl coenzyme A oxidase
   oxygen + stearoyl-CoA => trans-octadec-2-enoyl-CoA + hydrogen peroxide  (CCO-PERI-BAC)
   Genes: PENSP6T00000001364 or PENSP6T00000011048

2322. enoyl-CoA hydratase
   trans-octadec-2-enoyl-CoA + H2O => (S)-3-hydroxy-stearoyl-CoA  (CCO-PERI-BAC)
   Genes: PENSP6T00000008268

2323. 3-hydroxyacyl-CoA dehydrogenase
   (S)-3-hydroxy-stearoyl-CoA + NAD+ => 3-oxo-stearoyl-CoA + NADH  (CCO-PERI-BAC)
   Genes: PENSP6T00000006318

2324. acetyl-CoA C-acyltransferase
   CoA + 3-oxo-stearoyl-CoA => acetyl-CoA + palmitoyl-CoA  (CCO-PERI-BAC)
   Genes: PENSP6T00000001025 or PENSP6T00000005624

2325. peroxisomal fatty-acyl coenzyme A oxidase
   oxygen + palmitoyl-CoA => trans-hexadec-2-enoyl-CoA + hydrogen peroxide  (CCO-PERI-BAC)
   Genes: PENSP6T00000001364 or PENSP6T00000011048

2326. no name ENZRXN-22960
   NADPH + an oxidized hemoprotein + H+ <=> NADP+ + a reduced hemoprotein  (CCO-CYTOSOL)
   Genes: PENSP6T00000002902 or PENSP6T00000006570 or PENSP6T00000008453

2327. no name ENZRXN-7430
   a dolichyl beta-D-mannosyl phosphate + alpha-D-Man-(1rarr2)-alpha-D-Man-(1rarr2)-alpha-D-Man-(1rarr3)-[alpha-D-Man-(1rarr2)-alpha-D-Man-(1rarr3)-alpha-D-Man-(1rarr6)]-beta-D-Man-(1rarr4)-beta-D-GlcNAc-(1rarr4)-alpha-D-GlcNAc-diphosphodolichol => alpha-D-Man-a-(1rarr2)-alpha-D-Man-(1rarr2)-alpha-D-Man-(1rarr3)-[alpha-D-Man-(1rarr2)-alpha-D-Man-(1rarr3)-[alpha-D-Man-(1rarr6)]-alpha-D-Man-(1rarr6)]-beta-D-Man-(1rarr4)-beta-D-GlcNAc-(1rarr4)-alpha-D-GlcNAc-diphosphodolichol + a dolichyl phosphate + H+  (CCO-RGH-ER-LUM)
   Genes: PENSP6T00000006931

2328. no name ENZRXN-18591
   2 ATP + a 3'-half-tRNA molecule with a 5'-OH end + a 5'-half-tRNA molecule with a 2',3'-cyclic phosphate end + H2O => a 2'-phospho-[ligated tRNA] + ADP + AMP + diphosphate + 2 H+  (CCO-CYTOSOL)
   Genes: PENSP6T00000006190

2329. no name CINNAMYL-ALCOHOL-DEHYDROGENASE-RXN
   cinnamyl alcohol + NADP+ <=> cinnamaldehyde + NADPH + H+  (CCO-CYTOSOL)
   Genes: PENSP6T00000003093

2330. no name ENZRXN-24232
   (6Z,9Z,12Z,15Z,18Z)-tetracosapentaenoyl-CoA + oxygen => (2E,6Z,9Z,12Z,15Z,18Z)-tetracosahexaenoyl-CoA + hydrogen peroxide  (CCO-CYTOSOL)
   Genes: PENSP6T00000001364

2331. 2-octaprenyl-6-methoxyphenol hydroxylase
   a 2-methoxy-6-(all-trans-polyprenyl)phenol + oxygen => 6-methoxy-2-all-trans-octaprenyl-1,4-benzoquinone + H2O  (CCO-CYTOSOL)
   Genes: PENSP6T00000003193

2332. no name ENZRXN-15084
   8-O-methyldihydrosterigmatocystin + 2 NADPH + 2 oxygen + 2 H+ => CO2 + aflatoxin B2 + methanol + 2 NADP+ + H2O  (CCO-CYTOSOL)
   Genes: PENSP6T00000004468 or PENSP6T00000007699

2333. no name ENZRXN0-6373
   N-acetyl-beta-D-glucosamine(anhydrous)-N-acetylmuramate + H2O => 1,6-anhydro-N-acetyl-beta-muramate + N-acetyl-beta-D-glucosamine  (CCO-CYTOSOL)
   Genes: PENSP6T00000006325

2334. no name ENZRXN0-5901
   ATP + 1,6-anhydro-N-acetyl-beta-muramate + H2O => ADP + N-acetyl-beta-muramate 6-phosphate + H+  (CCO-CYTOSOL)
   Genes: PENSP6T00000010452 or PENSP6T00000010657

2335. no name ENZRXN0-5921
   N-acetyl-beta-muramate 6-phosphate + H2O => (R)-lactate + N-acetyl-D-glucosamine 6-phosphate  (CCO-CYTOSOL)
   Genes: PENSP6T00000006984

2336. no name ENZRXN-19615
   ADP + H2O <=> AMP + H+ + phosphate  (CCO-CYTOSOL)
   Genes: PENSP6T00000001726

2337. no name ENZRXN-20293
   (3R)-3-hydroxy-cerotoyl-CoA => trans-cerot-2-enoyl-CoA + H2O  (CCO-CYTOSOL)
   Genes: PENSP6T00000009862

2338. phytol dehydrogenase
   NAD+ + phytol => phytenal + NADH + H+  (CCO-CYTOSOL)
   Genes: PENSP6T00000008831

2339. no name ENZRXN66-19597
   phytenal + NAD+ + H2O => phytenate + NADH + 2 H+  (CCO-CYTOSOL)
   Genes: PENSP6T00000001974

2340. no name ENZRXN-25258
   2-propenyl-thiohydroximate-O-sulfate => 2-(thiiran-2-yl)acetonitrile + H+ + sulfate  (CCO-CYTOSOL)
   Genes: PENSP6T00000000727

2341. no name ENZRXN66-2686
   NAD+ + D-threo-isocitrate => 2-oxoglutarate + CO2 + NADH  (CCO-CYTOSOL)
   Genes: PENSP6T00000006077 and PENSP6T00000002558

2342. no name ENZRXN0-2002
   2,3-diaminopropanoate + H2O => 2 ammonium + pyruvate  (CCO-CYTOSOL)
   Genes: PENSP6T00000004277 or PENSP6T00000008576

2343. no name ENZRXN-18184
   a farnesylated protein that ends with a CAAX sequence + H2O => a [protein] C-terminal S-farnesyl-L-cysteine + H+ + a peptide  (CCO-CYTOSOL)
   Genes: PENSP6T00000007060

2344. no name ENZRXN-21005
   6-O-methyl-N-deacetylisoipecoside + H2O => 6-O-methyl-N-deacetylisoipecoside aglycon + D-glucopyranose  (CCO-CYTOSOL)
   Genes: PENSP6T00000002248

2345. no name ENZRXN0-2481
   ethyl-2-methylacetoacetate + NADPH + H+ => ethyl-(2R)-methyl-(3S)-hydroxybutanoate + NADP+  (CCO-CYTOSOL)
   Genes: PENSP6T00000000594 or PENSP6T00000002627 or PENSP6T00000004092 or PENSP6T00000009650

2346. ATP:NADH 2apos-phosphotransferase
   ATP + NADH => ADP + NADPH  (CCO-MIT-LUM)
   Genes: PENSP6T00000004449 or PENSP6T00000009950

2347. N,N'-diacetylchitobiose beta-N-acetylglucosaminidase
   N,N'-diacetylchitobiose + H2O => 2 N-acetyl-D-glucosamine  (CCO-CYTOSOL)
   Genes: PENSP6T00000007149

2348. N-acetyl-D-glucosamine amidohydrolase
   N-acetyl-D-glucosamine + H2O => acetate + D-glucosamine  (CCO-CYTOSOL)
   Genes: PENSP6T00000010293

2349. no name ENZRXN-23282
   ATP + N-acetyl-D-glucosamine => ADP + N-acetyl-D-glucosamine 6-phosphate + H+  (CCO-CYTOSOL)
   Genes: PENSP6T00000006984

2350. no name KDUD-RXN
   2-deoxygluconate + NAD+ <=> 3-dehydro-2-deoxy-D-gluconate + NADH + H+  (CCO-CYTOSOL)
   Genes: PENSP6T00000001160 or PENSP6T00000001800 or PENSP6T00000002973 or PENSP6T00000008425 or PENSP6T00000010973

2351. no name RXN-16317
   ATP + a [mitogen-activated protein kinase]-L-tyrosine <=> ADP + a [mitogen-activated protein kinase] L-tyrosine phosphate + H+  (CCO-CYTOSOL)
   Genes: PENSP6T00000002655 or PENSP6T00000008954 or PENSP6T00000009730

2352. no name ENZRXN-12892
   a thiohydroximate-O-sulfate with a terminal alkene => an epithionitrile + H+ + sulfate  (CCO-CYTOSOL)
   Genes: PENSP6T00000000727

2353. ATP maintenance
   4.14 ATP + 4.14 H2O => 4.14 ADP + 4.14 phosphate  (CCO-CYTOSOL)

2354. no name ENZRXN-13150
   2 stachyose => raffinose + verbascose  (CCO-CYTOSOL)
   Genes: PENSP6T00000007839 or PENSP6T00000009882

2355. no name ENZRXN-13149
   2 raffinose => stachyose + sucrose  (CCO-CYTOSOL)
   Genes: PENSP6T00000007839 or PENSP6T00000009882

2356. no name ENZRXN-13151
   2 verbascose => stachyose + ajugose  (CCO-CYTOSOL)
   Genes: PENSP6T00000007839 or PENSP6T00000009882

2357. no name ENZRXN0-6515
   ATP + a [protein]-(L-serine/L-threonine) <=> ADP + H+ + a [protein] (L-serine/L-threonine) phosphate  (CCO-CYTOSOL)
   Genes: PENSP6T00000002045 or PENSP6T00000002868 or PENSP6T00000004088 or PENSP6T00000004405 or PENSP6T00000004412 or PENSP6T00000005057 or PENSP6T00000007027

2358. no name ENZRXN0-1631
   a [protein] (L-serine/L-threonine) phosphate + H2O => phosphate + a [protein]-(L-serine/L-threonine)  (CCO-CYTOSOL)
   Genes: (PENSP6T00000001415 or PENSP6T00000007994 or PENSP6T00000005591 or PENSP6T00000005013 or PENSP6T00000011316 or PENSP6T00000001631 or PENSP6T00000009295) and PENSP6T00000002420

2359. no name ENZRXN-23567
   an N-terminal amino acyl-[protein] + an S-ubiquitinyl-[an N-terminal E2 ubiquitin-conjugating enzyme]-L-cysteine => an [N-terminal E2 ubiquitin-conjugating enzyme]-L-cysteine + an N-terminal-monoubiquitinyl-[protein] + H+  (CCO-CYTOSOL)
   Genes: PENSP6T00000011302

2360. no name ENZRXN-23566
   an [N-terminal E2 ubiquitin-conjugating enzyme]-L-cysteine + an S-ubiquitinyl-[E1 ubiquitin-activating enzyme]-L-cysteine => an S-ubiquitinyl-[an N-terminal E2 ubiquitin-conjugating enzyme]-L-cysteine + an [E1 ubiquitin-activating enzyme]-L-cysteine  (CCO-CYTOSOL)
   Genes: PENSP6T00000011302

2361. no name ENZRXN66-4492
   ATP + a [ubiquitin] C-terminal glycine + an [E1 ubiquitin-activating enzyme]-L-cysteine => AMP + diphosphate + an S-ubiquitinyl-[E1 ubiquitin-activating enzyme]-L-cysteine  (CCO-CYTOSOL)
   Genes: PENSP6T00000004998

2362. no name ENZRXN-19398
   an S-ubiquitinyl-[E1 ubiquitin-activating enzyme]-L-cysteine + an [E2 ubiquitin-conjugating enzyme]-L-cysteine => an S-ubiquitinyl-[E2 ubiquitin-conjugating enzyme]-L-cysteine + an [E1 ubiquitin-activating enzyme]-L-cysteine  (CCO-CYTOSOL)
   Genes: PENSP6T00000000642

2363. no name _2.7.4.10-RXN
   AMP + a nucleoside triphosphate <=> ADP + a nucleoside diphosphate  (CCO-CYTOSOL)
   Genes: PENSP6T00000003454

2364. no name ENZRXN3O-10724
   ATP + a nucleoside diphosphate <=> ADP + a nucleoside triphosphate  (CCO-CYTOSOL)
   Genes: PENSP6T00000003796

2365. no name ENZRXN-22258
   ATP + a pyruvate dehydrogenase <=> ADP + a phosphorylated pyruvate dehydrogenase  (CCO-CYTOSOL)
   Genes: PENSP6T00000006997

2366. no name _3.1.3.43-RXN
   a phosphorylated pyruvate dehydrogenase + H2O => phosphate + a pyruvate dehydrogenase  (CCO-CYTOSOL)
   Genes: PENSP6T00000005214

2367. no name ENZRXN-23892
   ATP + 4O,5-dimethyl,3-hydroxy L-tyrosine + a holo-[SfmC peptidyl-carrier-protein] => 3O,4-dimethyl,5-hydroxy L-tyrosyl-[SfmC peptidyl-carrier-protein] + AMP + diphosphate  (CCO-CYTOSOL)
   Genes: PENSP6T00000001442 or PENSP6T00000003420

2368. no name ENZRXN-23893
   3O,4-dimethyl,5-hydroxy L-tyrosyl-[SfmC peptidyl-carrier-protein] + an acyl-L-alanyl-glycyl-[SfmB peptidyl-carrier-protein] + 2 NADPH => presaframycin + a holo-[SfmB peptidyl-carrier-protein] + a holo-[SfmC peptidyl-carrier-protein] + 2 NADP+ + H2O  (CCO-CYTOSOL)
   Genes: PENSP6T00000001442 or PENSP6T00000003420

2369. no name ENZRXN0-2922
   a guanine46 in tRNA + S-adenosyl-L-methionine => S-adenosyl-L-homocysteine + an N7-methylguanine46 in tRNA  (CCO-CYTOSOL)
   Genes: PENSP6T00000008460

2370. no name RXN-13999
   a cytosine32 in tRNASer + S-adenosyl-L-methionine => S-adenosyl-L-homocysteine + an N3-methylcytosine32 in tRNASer  (CCO-CYTOSOL)
   Genes: PENSP6T00000009447

2371. no name ENZRXN-16966
   (R)-noradrenaline + S-adenosyl-L-methionine => S-adenosyl-L-homocysteine + normetanephrine + H+  (CCO-CYTOSOL)
   Genes: PENSP6T00000000604 or PENSP6T00000001759

2372. no name RXN-13754
   C30 botryococcene + 2 S-adenosyl-L-methionine => 2 S-adenosyl-L-homocysteine + 3,20-dimethyl-1,2,21,22-tetradehydro-2,3,20,21-tetrahydrobotryococcene + 2 H+  (CCO-CYTOSOL)
   Genes: PENSP6T00000010039

2373. no name ENZRXN3O-11520
   a guanine1575 in 18S tRNA + S-adenosyl-L-methionine => S-adenosyl-L-homocysteine + an N7-methylguanine1575 in 18S rRNA  (CCO-CYTOSOL)
   Genes: PENSP6T00000004090

2374. no name ENZRXN-19323
   S-adenosyl-L-methionine + an adenine58 in tRNA => S-adenosyl-L-homocysteine + H+ + an N1-methyladenine58 in tRNA  (CCO-CYTOSOL)
   Genes: PENSP6T00000007239 and PENSP6T00000002761

2375. no name ENZRXN-19188
   S-adenosyl-L-methionine + a uridine44 in tRNAser => a 2'-O-methyluridine44 in tRNAser + S-adenosyl-L-homocysteine + H+  (CCO-CYTOSOL)
   Genes: PENSP6T00000010415

2376. no name RXN-11758
   a demethylated ubiquinol + S-adenosyl-L-methionine => S-adenosyl-L-homocysteine + H+ + an ubiquinol  (CCO-CYTOSOL)
   Genes: PENSP6T00000008554

2377. no name RXN-11581
   a guanosine2922 in 27S pre-rRNA + S-adenosyl-L-methionine => a 2-O-methylguanosine2922 in 27S pre-rRNA + S-adenosyl-L-homocysteine + H+  (CCO-CYTOSOL)
   Genes: PENSP6T00000003785

2378. no name ENZRXN-19194
   a guanine26 in tRNA + 2 S-adenosyl-L-methionine => 2 S-adenosyl-L-homocysteine + 2 H+ + an N2dimethylguanine26 in tRNA  (CCO-CYTOSOL)
   Genes: PENSP6T00000004929

2379. no name ENZRXN-19312
   a guanine9 in tRNA + S-adenosyl-L-methionine => S-adenosyl-L-homocysteine + H+ + an N1-methylguanine9 in tRNA  (CCO-CYTOSOL)
   Genes: PENSP6T00000009126